Phytohormone action > signalling peptides > NCRP (non-cysteine-rich-peptide) category > PIP/PIPL-peptide activity > PIP/PIPL peptide receptor (RLK7)
Manihot esculenta, MapMan bin assignment (MapMan store resource 540)

Identifier: 11.10.1.1.2
Parent bin: Phytohormone action > signalling peptides > NCRP (non-cysteine-rich-peptide) category > PIP/PIPL-peptide activity

Genes assigned to this bin (4):
LOC110606457, LOC110624440, LOC110619797, LOC110615251
